Organism: Solitalea koreensis. Proteins placed by automatic annotation (unreviewed entries).

Member: pyruvate, water dikinase (EC 2.7.9.2). Genes: SAMN06265350_106223 (A0A521DE37)
  pyruvate + ATP + H2O = phosphoenolpyruvate + AMP + phosphate + 2 H(+) [RHEA:11364]
Member: glucose-6-phosphate isomerase (EC 5.3.1.9). Genes: pgi (SAMN06265350_101196, A0A521AKF3)
  alpha-D-glucose 6-phosphate = beta-D-fructose 6-phosphate [RHEA:11816]
Member: triose-phosphate isomerase (EC 5.3.1.1). Genes: tpiA (SAMN06265350_10836, A0A521DPZ9)
  D-glyceraldehyde 3-phosphate = dihydroxyacetone phosphate [RHEA:18585]
Member: phosphoenolpyruvate carboxykinase (ATP) (EC 4.1.1.49). Genes: pckA (SAMN06265350_103247, A0A521C5Y8)
  oxaloacetate + ATP = phosphoenolpyruvate + ADP + CO2 [RHEA:18617]
Member: pyruvate carboxylase (EC 6.4.1.1). Genes: SAMN06265350_101378 (A0A521ASV2)
  hydrogencarbonate + pyruvate + ATP = oxaloacetate + ADP + phosphate + H(+) [RHEA:20844]

Pathway: gluconeogenesis (carbohydrate biosynthesis) in Solitalea koreensis.
